# Virion - Flavivirus and Alphavirus - Cricetulus griseus (Chinese hamster)
KEGG pathway cge03264
Organism: Cricetulus griseus (Chinese hamster) (Eukaryotes > Animals > Mammals > Rodents)
The steps and any description are KEGG's general ones. This genome's genes are matched to them by orthology.
Class: Genetic Information Processing > Information processing in viruses

[Genes]
Tyro3 (100772328): LOW QUALITY PROTEIN: tyrosine-protein kinase receptor TYRO3 isoform X2 [K05116; EC 2.7.10.1]
100755286: LOW QUALITY PROTEIN: CD209 antigen-like protein 2 [K06563]
100755579: LOW QUALITY PROTEIN: CD209 antigen-like protein C isoform X2 [K06563]
100756903: CD209 antigen-like protein A isoform X2 [K06563]
100770076: CD209 antigen-like protein A [K06563]
100772951: CD209 antigen-like protein E [K06563]
100773244: CD209 antigen-like protein D [K06563]
100773525: CD209 antigen-like protein B isoform X1 [K06563]
100773817: CD209 antigen-like protein C [K06563]
Phb1 (100755273): prohibitin [K17080]
100766723: LOW QUALITY PROTEIN: prohibitin-like [K17080]
Mxra8 (100773449): matrix remodeling-associated protein 8 isoform X1 [K24402]
